MapMan bin: Protein biosynthesis > translation initiation > Pre-Initiation Complex (PIC) module > eIF3 mRNA-to-PIC binding complex > component eIF3a
Species: Triticum turgidum
Database: MapMan bin assignment (PLAZA 5.0)
Identifier: 17.4.1.3.1
Parent bin: Protein biosynthesis > translation initiation > Pre-Initiation Complex (PIC) module > eIF3 mRNA-to-PIC binding complex

Genes assigned to this bin (5):
TRITD4Av1G241460, TRITD3Av1G000170, TRITD3Bv1G005210, TRITD5Av1G018170, TRITD5Bv1G018210
